reactive oxygen species degradation

Organism: Solanum melongena
Source: EggplantCyc enzyme list, placed on PMN pathways by enzyme name (computationally predicted pathway/genome database)

Steps:
[superoxide radicals degradation]
1. 2 superoxide + 2 H+ => hydrogen peroxide + dioxygen (EC 1.15.1.1; SUPEROX-DISMUT-RXN; location: periplasm (sensu Gram-negative Bacteria), cytosol)
   enzyme: superoxide dismutase, encoded by SME2.5_02416.1_G00003.1, SME2.5_02773.1_G00002.1, SME2.5_25781.1_G00001.1, SME2.5_00188.1_G00023.1, SME2.5_00216.1_G00004.1, SME2.5_00216.1_G00005.1, SME2.5_06108.1_G00002.1, SME2.5_07644.1_G00003.1, SME2.5_08397.1_G00001.1, SME2.5_08526.1_G00001.1, SME2.5_09019.1_G00004.1, SME2.5_10699.1_G00003.1
2. 2 hydrogen peroxide => 2 H2O + dioxygen (EC 1.11.1.6, 1.11.1.21; CATAL-RXN; location: periplasm (sensu Gram-negative Bacteria), cytosol)
   enzyme: catalase, encoded by SME2.5_03324.1_G00001.1, SME2.5_03697.1_G00003.1, SME2.5_00797.1_G00010.1, SME2.5_07918.1_G00005.1, SME2.5_01411.1_G00008.1
3. hydrogen peroxide + Fe2+ => hydroxyl radical + OH- + Fe3+ (RXN-12540; spontaneous)
   follows step 1
4. 2 glutathione + hydrogen peroxide => glutathione disulfide + 2 H2O (EC 1.11.1.9; GLUTATHIONE-PEROXIDASE-RXN)
   enzyme: glutathione peroxidase, encoded by SME2.5_02988.1_G00005.1, SME2.5_03078.1_G00006.1, SME2.5_00163.1_G00009.1, SME2.5_00317.1_G00002.1
   follows step 1

Genes (21): SME2.5_02416.1_G00003.1, SME2.5_02773.1_G00002.1, SME2.5_25781.1_G00001.1, SME2.5_00188.1_G00023.1, SME2.5_00216.1_G00004.1, SME2.5_00216.1_G00005.1, SME2.5_06108.1_G00002.1, SME2.5_07644.1_G00003.1, SME2.5_08397.1_G00001.1, SME2.5_08526.1_G00001.1, SME2.5_09019.1_G00004.1, SME2.5_10699.1_G00003.1, SME2.5_03324.1_G00001.1, SME2.5_03697.1_G00003.1, SME2.5_00797.1_G00010.1, SME2.5_07918.1_G00005.1, SME2.5_01411.1_G00008.1, SME2.5_02988.1_G00005.1, SME2.5_03078.1_G00006.1, SME2.5_00163.1_G00009.1, SME2.5_00317.1_G00002.1

Identifier: DETOX1-PWY-1
Synonyms: removal of superoxide radicals
Pathway class: Reactive Oxygen Species Degradation
Sub-pathways: superoxide radicals degradation
Evidence in the reference record: computational
